Organism: Olea europaea
Source: MapMan bin assignment (PLAZA 5.0)

Genes assigned to this bin (1):
- Oeu030810.1

MapMan bin: Coenzyme metabolism > pyridoxalphosphate biosynthesis > salvage biosynthetic pathway > pyridoxal kinase (SNO1/SOS4)
Identifier: 7.7.2.1
Parent bin: Coenzyme metabolism > pyridoxalphosphate biosynthesis > salvage biosynthetic pathway
